Organism: Rhododendron simsii. Proteins placed by automatic annotation (unreviewed entries).

Sub-pathway: XMP from IMP
Step 1 of 1: IMP dehydrogenase (EC 1.1.1.205). Genes: RHSIM_Rhsim03G0000200 (A0A834H4V2)
  IMP + NAD(+) + H2O = XMP + NADH + H(+) [RHEA:11708]

Pathway: XMP biosynthesis via de novo pathway (purine metabolism) in Rhododendron simsii.
